Oxidative phosphorylation in Lentinula edodes

Class: Energy metabolism. Proteins placed by automatic annotation (unreviewed entries).

Other members. Genes: LENED_009498 (A0A1Q3EJX4), LENED_009499 (A0A1Q3EJY6), LENED_009665 (A0A1Q3EKB0), LENED_009845 (A0A1Q3EKS8), LENED_011884 (A0A1Q3ER76)
